Organism: Manihot esculenta
Source: MapMan bin assignment (MapMan store resource 540)

Genes assigned to this bin (1):
- LOC110614733 (dehydrodolichyl diphosphate synthase 2)

MapMan bin: Protein modification > glycosylation > N-linked glycosylation > dolichol-phosphate biosynthesis > dehydro-dolichyl diphosphate synthase (DPS)
Identifier: 18.1.1.1.2
Parent bin: Protein modification > glycosylation > N-linked glycosylation > dolichol-phosphate biosynthesis
